L-threonine biosynthesis in Alsobacter soli

Class: Amino-acid biosynthesis. Proteins placed by automatic annotation (unreviewed entries).

Sub-pathway: L-threonine from L-aspartate
Step 1 of 5: aspartate kinase (EC 2.7.2.4). Genes: SLNSH_05590 (A0A2T1HW10)
  L-aspartate + ATP = 4-phospho-L-aspartate + ADP [RHEA:23776]
Step 2 of 5: aspartate-semialdehyde dehydrogenase (EC 1.2.1.11). Genes: asd (SLNSH_11640, A0A2T1HSW6)
  L-aspartate 4-semialdehyde + phosphate + NADP(+) = 4-phospho-L-aspartate + NADPH + H(+) [RHEA:24284]
Step 4 of 5: homoserine kinase (EC 2.7.1.39). Genes: thrB (SLNSH_12775, A0A2T1HSY7)
  L-homoserine + ATP = O-phospho-L-homoserine + ADP + H(+) [RHEA:13985]
Step 5 of 5: threonine synthase (EC 4.2.3.1). Genes: SLNSH_12840 (A0A2T1HSN3)
  O-phospho-L-homoserine + H2O = L-threonine + phosphate [RHEA:10840]

Not placed at a step:
Other members. Genes: SLNSH_03380 (A0A2T1HXW5)
